Pathway: Dorso-ventral axis formation - Cebus imitator (Panamanian white-faced capuchin)
KEGG pathway cimi04320
Organism: Cebus imitator (Panamanian white-faced capuchin) (Eukaryotes > Animals > Mammals > Primates)
Projected from a reference pathway through KEGG orthologs, so not all of it need apply to this organism.
Class: Organismal Systems > Development and regeneration

Interactions and regulation (reference wiring, genes placed by orthology)
Key: -> activation, -| inhibition, => induced expression, =| repressed expression, --- binding, -+- dissociation, ..> indirect effect, -/- lost interaction, ... state change.
EGFR -> GRB2
SOS2/SOS1 --- GRB2
KRAS --- GRB2
KRAS -> BRAF
BRAF phosphorylates 108282680 [MAP2K1]
108282680 [MAP2K1] phosphorylates MAPK1/MAPK3
MAPK1/MAPK3 phosphorylates ETS1
MAPK1/MAPK3 -| ETV6/ETV7

Genes
SPIRE1 (108282485): spire [K02098]
SPIRE2 (108292844): spire [K02098]
PIWIL3 (108282223): piwi-like protein 3 [K02156]
PIWIL4 (108282442): piwi-like protein 4 [K02156]
PIWIL1 (108286589): piwi-like protein 1 [K02156]
PIWIL2 (108318554): piwi-like protein 2 isoform X1 [K02156]
FMN2 (108306876): formin-2 [K02184]
NOTCH1 (108287313): neurogenic locus notch homolog protein 1 [K02599]
CPEB3 (108282306): cytoplasmic polyadenylation element-binding protein 3 isoform X6 [K02602]
CPEB2 (108282726): cytoplasmic polyadenylation element-binding protein 2 isoform X1 [K02602]
CPEB1 (108285242): cytoplasmic polyadenylation element-binding protein 1 isoform X1 [K02602]
CPEB4 (108309035): cytoplasmic polyadenylation element-binding protein 4 isoform X1 [K02602]
ETS1 (108300675): C-ets-1 [K02678]
SOS2 (108287976): son of sevenless homolog 2 isoform X1 [K03099]
SOS1 (108293763): son of sevenless homolog 1 [K03099]
ETV6 (108287706): transcription factor ETV6 isoform X1 [K03211]
ETV7 (108299998): transcription factor ETV7 isoform X2 [K03211]
EGFR (108294535): epidermal growth factor receptor isoform X1 [K04361; EC 2.7.10.1]
GRB2 (108309416): growth factor receptor-bound protein 2 [K04364]
BRAF (108283419): serine/threonine-protein kinase B-raf isoform X1 [K04365; EC 2.7.11.1]
108282680: dual specificity mitogen-activated protein kinase kinase 1-like [K04368; EC 2.7.12.2]
MAPK1 (108296197): mitogen-activated protein kinase 1 [K04371; EC 2.7.11.24]
MAPK3 (108296669): mitogen-activated protein kinase 3 [K04371; EC 2.7.11.24]
KRAS (108300272): GTPase KRas isoform X2 [K07827]
108299168: neurogenic locus notch homolog protein 2-like [K20994]
NOTCH3 (108296607): neurogenic locus notch homolog protein 3 isoform X1 [K20995]
NOTCH4 (108300104): neurogenic locus notch homolog protein 4 isoform X1 [K20996]
